Pathway: Tyrosine metabolism - Escherichia marmotae
KEGG pathway ema00350
Organism: Escherichia marmotae (Prokaryotes > Bacteria > Enterobacteria > Escherichia)
The steps and any description are KEGG's general ones. This genome's genes are matched to them by orthology.
Class: Metabolism > Amino acid metabolism

Reactions:
- L-Tyrosine <=> 3-(4-Hydroxyphenyl)pyruvate. L-Tyrosine + 2-Oxoglutarate <=> 3-(4-Hydroxyphenyl)pyruvate + L-Glutamate (R00734, EC 2.6.1.1, 2.6.1.57, 2.6.1.9). Catalysed by aspartate aminotransferase: C1192_07570; histidinol-phosphate aminotransferase: C1192_01790; aromatic-amino-acid transaminase: C1192_18615.
- Succinate semialdehyde => Succinate. Succinate semialdehyde + NAD+ + H2O <=> Succinate + NADH + H+ (R00713, EC 1.2.1.16). Catalysed by succinate-semialdehyde dehydrogenase / glutarate-semialdehyde dehydrogenase: C1192_22385.
- Succinate semialdehyde => Succinate. Succinate semialdehyde + NADP+ + H2O <=> Succinate + NADPH + H+ (R00714, EC 1.2.1.16, 1.2.1.79). Catalysed by succinate-semialdehyde dehydrogenase / glutarate-semialdehyde dehydrogenase: C1192_22385.
- (R)-3-(4-Hydroxyphenyl)lactate <=> 3-(4-Hydroxyphenyl)pyruvate. (R)-3-(4-Hydroxyphenyl)lactate + NAD+ <=> 3-(4-Hydroxyphenyl)pyruvate + NADH + H+ (R03337, EC 1.1.1.237). Catalysed by hydroxycarboxylate dehydrogenase B: C1192_08315.
- (R)-3-(4-Hydroxyphenyl)lactate <=> 3-(4-Hydroxyphenyl)pyruvate. (R)-3-(4-Hydroxyphenyl)lactate + NADP+ <=> 3-(4-Hydroxyphenyl)pyruvate + NADPH + H+ (R03339, EC 1.1.1.237). Catalysed by hydroxycarboxylate dehydrogenase B: C1192_08315.
- 3,4-Dihydroxyphenylethyleneglycol <=> 3,4-Dihydroxymandelaldehyde. 3,4-Dihydroxyphenylethyleneglycol + NAD+ <=> 3,4-Dihydroxymandelaldehyde + NADH + H+ (R04880, EC 1.1.1.1). Catalysed by S-(hydroxymethyl)glutathione dehydrogenase / alcohol dehydrogenase: C1192_10880; acetaldehyde dehydrogenase / alcohol dehydrogenase: C1192_05890; alcohol dehydrogenase, propanol-preferring: C1192_04770; alcohol dehydrogenase: C1192_17690.
